Threonine biosynthesis in Glycocaulis alkaliphilus 6B-8

Genome GCF_004000605.1 (Alphaproteobacteria); 2 of 3 orthologous groups present.

- ThrB, Homoserine kinase (COG0083; EC 2.7.1.39): X907_RS01500 (WP_127565298.1, 315 aa)
- ThrC, Threonine synthase (COG0498; EC 4.2.3.1): X907_RS01495 (WP_127565297.1, 439 aa)
Not found in this genome: SrkA (COG2334)
